Path2Models BMID000000140528: Glutathione metabolism
Organism: Drosophila erecta
21 reactions and 63 genes.
The model assigns no subsystems; reactions are grouped by the KEGG pathway of their KEGG reaction, so a group may be only a fragment of its pathway. Arrows are two-way because the pipeline did not curate directions.

1. D-glucose-6-phosphate:NADP+ 1-oxidoreductase (MNXR2456_i), EC 1.1.1.49
   H(+) + 6-O-phosphono-D-glucono-1,5-lactone + NADPH <-> NADP(+) + beta-D-glucose 6-phosphate(2-)  (intracellular)
   Genes: LOC6544284 or Zw

2. 6-phospho-D-gluconate:NADP+ 2-oxidoreductase (decarboxylating) (MNXR2793_i), EC 1.1.1.-, 1.1.1.44
   CO(2) + D-ribulose 5-phosphate(2-) + NADPH <-> 6-phosphonatooxy-D-gluconate + NADP(+)  (intracellular)
   Genes: Pgd

3. Isocitrate:NADP+ oxidoreductase (decarboxylating) (MNXR31729_i), EC 1.1.1.42
   CO(2) + 2-oxoglutarate + NADPH <-> NADP(+) + isocitrate(3-)  (intracellular)
   Genes: Idh or Idh3g or Idh3b or Idh3a or LOC6548093

4. trypanathione:NADP+ oxidoreductase (MNXR15452_i), EC 1.8.1.12
   H(+) + trypanothione disulfide(1+) + NADPH <-> trypanothione(1+) + NADP(+)  (intracellular)
   Genes: RnrS or RnrL

5. 2'-deoxyribonucleoside-diphosphate:trypanothione-disulfide 2'-oxidoreductase (MNXR18054_i), EC 1.17.4.1
   H2O + 2'-deoxyribonucleoside diphosphate + trypanothione disulfide(1+) <-> trypanothione(1+) + ribonucleoside diphosphate  (intracellular)
   Genes: RnrS or RnrL

6. trypanothione:hydroperoxide oxidoreductase (MNXR60754_i), EC 1.11.1.15
   H2O + trypanothione disulfide(1+) + a primary alcohol <-> trypanothione(1+) + alkyl hydroperoxide  (intracellular)
   Genes: RnrS or RnrL

7. 2'-deoxyribonucleoside-diphosphate:tryparedoxin-disulfide 2'-oxidoreductase (MNXR18053_i), EC 1.17.4.1
   H2O + 2'-deoxyribonucleoside diphosphate + Tryparedoxin disulfide <-> ribonucleoside diphosphate + Tryparedoxin  (intracellular)
   Genes: RnrS or RnrL

8. S-adenosylmethioninamine:spermidine 3-aminopropyltransferase (MNXR4895_i), EC 2.5.1.16, 2.5.1.22
   H(+) + 5'-S-methyl-5'-thioadenosine + spermine(4+) <-> spermidine(3+) + S-adenosylmethioninaminium  (intracellular)
   Genes: Sms or SpdS

9. S-adenosylmethioninamine:putrescine 3-aminopropyltransferase (MNXR4892_i), EC 2.5.1.16
   H(+) + spermidine(3+) + 5'-S-methyl-5'-thioadenosine <-> putrescine + S-adenosylmethioninaminium  (intracellular)
   Genes: SpdS

10. S-adenosylmethioninamine:cadaverine 3-aminopropyltransferase (MNXR60752_i), EC 2.5.1.16
   H(+) + 5'-S-methyl-5'-thioadenosine + aminopropylcadaverine <-> S-adenosylmethioninaminium + cadaverine  (intracellular)
   Genes: SpdS

11. L-ornithine carboxy-lyase (putrescine-forming) (MNXR3986_i), EC 4.1.1.17
   H(+) + L-ornithinium(1+) <-> putrescine + CO(2)  (intracellular)
   Genes: Odc1 or Odc2

12. (5-Glutamyl)-peptide:amino-acid 5-glutamyltransferase (MNXR48635_i), EC 2.3.2.2
   H2O + R-S-Glutathione <-> H(+) + R-S-Cysteinylglycine + L-glutamate  (intracellular)
   Genes: LOC6550250 or LOC6551302 or LOC6548016

13. R04951 (MNXR15854_i), EC 3.4.11.1, 3.4.11.2, 3.4.11.23, 3.4.13.-
   H2O + R-S-Cysteinylglycine <-> S-alkyl-L-cysteine + glycine  (intracellular)
   Genes: superdeath or SP1029 or LOC6552943 or Dip-B or LOC6545735 or LOC6545734

14. gamma-L-glutamyl-L-cysteine:glycine ligase (ADP-forming) (MNXR2832_i), EC 6.3.2.3
   H(+) + glutathione + ADP + phosphate <-> glycine + ATP + L-gamma-glutamyl-L-cysteinate(1-)  (intracellular)
   Genes: Gss2

15. L-glutamate:L-cysteine gamma-ligase (ADP-forming) (MNXR32879_i), EC 6.3.2.2
   H(+) + L-gamma-glutamyl-L-cysteinate(1-) + ADP + phosphate <-> ATP + L-cysteine zwitterion + L-glutamate  (intracellular)
   Genes: Gclm or Gclc

16. L-cysteinylglycine dipeptidase (MNXR718_i), EC 3.4.11.1, 3.4.11.2, 3.4.11.23, 3.4.13.-, 3.4.13.18, 3.4.13.3
   H2O + L-cysteinylglycine <-> glycine + L-cysteine zwitterion  (intracellular)
   Genes: superdeath or SP1029 or LOC6552943 or Dip-B or LOC6545735 or LOC6545734

17. glutathione gamma-glutamylaminopeptidase (MNXR31648_i), EC 2.3.2.2, 3.4.11.4, 3.4.19.13
   H2O + glutathione <-> L-cysteinylglycine + L-glutamate  (intracellular)
   Genes: LOC6550250 or LOC6551302 or LOC6548016

18. glutathione:L-amino-acid 5-glutamyltransferase (MNXR54737_i), EC 2.3.2.2
   H(+) + an L-amino acid + glutathione <-> 5-L-glutamyl amino acid + L-cysteinylglycine  (intracellular)
   Genes: LOC6550250 or LOC6551302 or LOC6548016

19. 5-oxo-L-proline amidohydrolase (ATP-hydrolysing) (MNXR33124_i), EC 3.5.2.9
   2 H2O + ATP + 5-oxo-L-prolinate <-> H(+) + ADP + L-glutamate + phosphate  (intracellular)
   Genes: LOC6546700

20. RX:glutathione R-transferase (MNXR51629_i), EC 2.5.1.18
   hexyl group + R-S-Glutathione <-> glutathione + RX  (intracellular)
   Genes: gfzf or GstO3 or LOC6545777 or GstO1 or LOC6553974 or LOC6553975 or LOC6553976 or GstT4 or LOC6553973 or Dere_GG18772 or Dere_GG18783 or LOC6553916 or Dere_GG18806 or GstD11 or GstT3 or Mgstl or GstE12 or GstE14 or GstE10 or LOC6547028 or LOC6547029 or GstE2 or GstE3 or LOC6546575 or LOC6546577 or Dere_GG21887 or GstE6 or GstE7 or GstE8 or GstE9 or GstE11 or GstS1 or GstE13 or GstT1

21. glutathione:hydrogen-peroxide oxidoreductase (MNXR2828_i), EC 1.11.1.9
   hydrogen peroxide + 2 glutathione <-> glutathione disulfide(2-) + 2 H2O  (intracellular)
   Genes: Gtpx or LOC6547287